Organism: Lolium perenne
Source: MapMan bin assignment (PLAZA 5.0)

Transcription factor protease (1):
V3.Lp_chr7_0.1G1270

Transcription factor protease (1):
V3.Lp_chr3_0G14056

Transcription factor (2):
V3.Lp_chr2_0G3628, V3.Lp_chr1_0G12588

MapMan bin: Multi-process regulation > UPR (Unfolded Protein Response) signalling > S1P/S2P-bZIP17/28 pathway
Identifier: 27.11.2
Parent bin: Multi-process regulation > UPR (Unfolded Protein Response) signalling
Child terms with annotated genes: Multi-process regulation > UPR (Unfolded Protein Response) signalling > S1P/S2P-bZIP17/28 pathway > transcription factor protease (S1P) (1); Multi-process regulation > UPR (Unfolded Protein Response) signalling > S1P/S2P-bZIP17/28 pathway > transcription factor protease (S2P) (1); Multi-process regulation > UPR (Unfolded Protein Response) signalling > S1P/S2P-bZIP17/28 pathway > transcription factor (bZIP17/28) (2)
